Phenylacetate degradation in Nocardiopsis dassonvillei subsp. dassonvillei DSM 43111

Class: Aromatic compound metabolism. Proteins placed by automatic annotation (unreviewed entries).

Member: phenylacetate--CoA ligase (EC 6.2.1.30). Genes: Ndas_2486 (D7AWV9)
  2-phenylacetate + ATP + CoA = phenylacetyl-CoA + AMP + diphosphate [RHEA:20956]
